Protein lipoylation via exogenous pathway in Thermococcus chitonophagus

Class: Protein modification. Proteins placed by automatic annotation (unreviewed entries).

Sub-pathway: protein N(6)-(lipoyl)lysine from lipoate
Step 1 of 2: lipoate--protein ligase (EC 6.3.1.20). Genes: A3L04_04435 (A0A2Z2NA28)
  L-lysyl-[lipoyl-carrier protein] + (R)-lipoate + ATP = N(6)-[(R)-lipoyl]-L-lysyl-[lipoyl-carrier protein] + AMP + diphosphate + H(+) [RHEA:49288]
